L-serine biosynthesis in Wylensekiella montiformis

Class: Amino-acid biosynthesis. Proteins placed by automatic annotation (unreviewed entries).

Sub-pathway: L-serine from 3-phospho-D-glycerate
Step 1 of 3: phosphoglycerate dehydrogenase (EC 1.1.1.95); 2-oxoglutarate reductase (EC 1.1.1.399). Genes: FYJ78_02225 (A0A6I2UV88)
  (2R)-3-phosphoglycerate + NAD(+) = 3-phosphooxypyruvate + NADH + H(+) [RHEA:12641]
  (R)-2-hydroxyglutarate + NAD(+) = 2-oxoglutarate + NADH + H(+) [RHEA:49612]
Step 2 of 3: phosphoserine transaminase (EC 2.6.1.52). Genes: serC (FYJ78_02230, A0A6I2UWI4)
  O-phospho-L-serine + 2-oxoglutarate = 3-phosphooxypyruvate + L-glutamate [RHEA:14329]
  4-(phosphooxy)-L-threonine + 2-oxoglutarate = (R)-3-hydroxy-2-oxo-4-phosphooxybutanoate + L-glutamate [RHEA:16573]
